Organism: Pisum sativum
Source: MapMan bin assignment (PLAZA 5.0)

Indole-3-pyruvic acid (IPyA) pathway (23):
Psat5g146760 Psat5g220720 Psat5g146800 Psat3g024720 Psat5g062240 Psat6g107800 Psat1g042120 Psat3g024760 Psat5g220680 Psat5g023680 Psat5g220640 Psat3g050800 Psat3g053880 Psat5g060240 Psat0s2597g0240 Psat2g102880 Psat6g030600 Psat2g093920 Psat5g226160 Psat0s24g0040 Psat6g034040 Psat5g082680 Psat5g060200

Indole-3-acetamide (IAM) pathway (1):
Psat6g149520

MapMan bin: Phytohormone action > auxin > biosynthesis
Identifier: 11.2.1
Parent bin: Phytohormone action > auxin
Child terms with annotated genes: Phytohormone action > auxin > biosynthesis > indole-3-pyruvic acid (IPyA) pathway (23); Phytohormone action > auxin > biosynthesis > indole-3-acetamide (IAM) pathway (1)
